Prostaglandin biosynthesis in Leptobrachium leishanense

Class: Lipid metabolism. Proteins placed by automatic annotation (unreviewed entries).

Member. Genes: PTGS2 (A0A8C5QAS0)
  (9Z,12Z)-octadecadienoate + AH2 + O2 = (9R)-hydroxy-(10E,12Z)-octadecadienoate + A + H2O [RHEA:75447]
  (9Z,12Z)-octadecadienoate + AH2 + O2 = (9S)-hydroxy-(10E,12Z)-octadecadienoate + A + H2O [RHEA:75459]
  (9Z,12Z)-octadecadienoate + AH2 + O2 = (13S)-hydroxy-(9Z,11E)-octadecadienoate + A + H2O [RHEA:75451]
  (9Z,12Z)-octadecadienoate + AH2 + O2 = (13R)-hydroxy-(9Z,11E)-octadecadienoate + A + H2O [RHEA:75455]
Member. Genes: PTGS1 (A0A8C5MTS0)
  (9Z,12Z)-octadecadienoate + AH2 + O2 = (13S)-hydroxy-(9Z,11E)-octadecadienoate + A + H2O [RHEA:75451]
  (9Z,12Z)-octadecadienoate + AH2 + O2 = (13R)-hydroxy-(9Z,11E)-octadecadienoate + A + H2O [RHEA:75455]
  (9Z,12Z)-octadecadienoate + AH2 + O2 = (9R)-hydroxy-(10E,12Z)-octadecadienoate + A + H2O [RHEA:75447]
  (9Z,12Z)-octadecadienoate + AH2 + O2 = (9S)-hydroxy-(10E,12Z)-octadecadienoate + A + H2O [RHEA:75459]
Member. Genes: PTGS2 (A0A8C5Q9C5)
  (9Z,12Z)-octadecadienoate + AH2 + O2 = (13S)-hydroxy-(9Z,11E)-octadecadienoate + A + H2O [RHEA:75451]
  (9Z,12Z)-octadecadienoate + AH2 + O2 = (13R)-hydroxy-(9Z,11E)-octadecadienoate + A + H2O [RHEA:75455]
  (9Z,12Z)-octadecadienoate + AH2 + O2 = (9S)-hydroxy-(10E,12Z)-octadecadienoate + A + H2O [RHEA:75459]
  (9Z,12Z)-octadecadienoate + AH2 + O2 = (9R)-hydroxy-(10E,12Z)-octadecadienoate + A + H2O [RHEA:75447]
Member. Genes: PTGS1 (A0A8C5MQC6)
  (9Z,12Z)-octadecadienoate + AH2 + O2 = (9S)-hydroxy-(10E,12Z)-octadecadienoate + A + H2O [RHEA:75459]
  (9Z,12Z)-octadecadienoate + AH2 + O2 = (9R)-hydroxy-(10E,12Z)-octadecadienoate + A + H2O [RHEA:75447]
  (9Z,12Z)-octadecadienoate + AH2 + O2 = (13S)-hydroxy-(9Z,11E)-octadecadienoate + A + H2O [RHEA:75451]
  (9Z,12Z)-octadecadienoate + AH2 + O2 = (13R)-hydroxy-(9Z,11E)-octadecadienoate + A + H2O [RHEA:75455]
